Organism: Steatornis caripensis. Proteins placed by automatic annotation (unreviewed entries).

Other members. Genes: Papss1 (STECAR_R07226, A0A7K6VUQ5), Papss2 (STECAR_R00119, A0A7K6WHJ6)

Pathway: sulfate assimilation (sulfur metabolism) in Steatornis caripensis.
